Glycogen biosynthesis in Corynebacterium incognitum

Class: Glycan biosynthesis. Proteins placed by automatic annotation (unreviewed entries).

Member: glucose-1-phosphate adenylyltransferase (EC 2.7.7.27). Genes: glgC (H0194_09810, A0A7G7CP06)
  alpha-D-glucose 1-phosphate + ATP + H(+) = ADP-alpha-D-glucose + diphosphate [RHEA:12120]
Other members. Genes: glgB (H0194_10290, A0A7G7CP88)
